Oxidative phosphorylation in Darwinula stevensoni

Class: Energy metabolism. Proteins placed by automatic annotation (unreviewed entries).

Member: cytochrome-c oxidase (EC 7.1.1.9). Genes: COI (I7CS89), DSTB1V02_LOCUS9017 (A0A7R9A816), DSTB1V02_LOCUS14259 (A0A7R9AIF8), DSTB1V02_LOCUS14204 (A0A7R9FTP3), DSTB1V02_LOCUS14593 (A0A7R9FTZ2)
  4 Fe(II)-[cytochrome c] + O2 + 8 H(+)(in) = 4 Fe(III)-[cytochrome c] + 2 H2O + 4 H(+)(out) [RHEA:11436]
Other members. Genes: DSTB1V02_LOCUS702 (A0A7R8WZ15), DSTB1V02_LOCUS1324 (A0A7R8ZYP2), DSTB1V02_LOCUS5148 (A0A7R9A3W9), DSTB1V02_LOCUS8737 (A0A7R9A7X5)
